A KEGG organism pathway
Organism: Streptomyces luteireticuli (Prokaryotes > Bacteria > Actinomycetota > Streptomyces)
Projected from a reference pathway through KEGG orthologs, so not all of it need apply to this organism.

## Reaction sequence 1
(1) Pimeloyl-[acyl-carrier protein] => 8-Amino-7-oxononanoate. Pimeloyl-[acyl-carrier protein] + L-Alanine <=> 8-Amino-7-oxononanoate + Acyl-carrier protein + CO2 (R10124, EC 2.3.1.47). Catalysed by 8-amino-7-oxononanoate synthase: AB8735_32465.
(2) New starting compound: Pimeloyl-CoA => 8-Amino-7-oxononanoate. Pimeloyl-CoA + L-Alanine <=> 8-Amino-7-oxononanoate + CoA + CO2 (R03210, EC 2.3.1.47). Catalysed by 8-amino-7-oxononanoate synthase: AB8735_32465.
(3) 8-Amino-7-oxononanoate => 7,8-Diaminononanoate. S-Adenosyl-L-methionine + 8-Amino-7-oxononanoate <=> S-Adenosyl-4-methylthio-2-oxobutanoate + 7,8-Diaminononanoate (R03231, EC 2.6.1.62). Catalysed by adenosylmethionine---8-amino-7-oxononanoate aminotransferase: AB8735_32455.
(4) 7,8-Diaminononanoate => Dethiobiotin. ATP + 7,8-Diaminononanoate + CO2 <=> ADP + Orthophosphate + Dethiobiotin (R03182, EC 6.3.3.3). Catalysed by dethiobiotin synthetase: bioD (AB8735_32450).
(5) Dethiobiotin => Biotin. Dethiobiotin + Sulfur donor + 2 S-Adenosyl-L-methionine + 2 e- + 2 H+ <=> Biotin + 2 L-Methionine + 2 5'-Deoxyadenosine (R01078, EC 2.8.1.6). Catalysed by biotin synthase: bioB (AB8735_32460).

## Reaction sequence 2 (genes listed for only part of it)
(1) Malonyl-[acyl-carrier protein] => Malonyl-[acp] methyl ester. Reaction R09543. No gene is listed for this step.
(2) Malonyl-[acp] methyl ester => 3-Ketoglutaryl-[acp] methyl ester. Malonyl-[acp] methyl ester + Malonyl-[acyl-carrier protein] <=> 3-Ketoglutaryl-[acp] methyl ester + CO2 + Acyl-carrier protein (R10115, EC 2.3.1.179). Catalysed by 3-oxoacyl-[acyl-carrier-protein] synthase II: AB8735_04565, AB8735_05320, AB8735_06250, AB8735_08685, fabF (AB8735_13485), AB8735_30795.
(3) 3-Ketoglutaryl-[acp] methyl ester => 3-Hydroxyglutaryl-[acp] methyl ester. 3-Ketoglutaryl-[acp] methyl ester + NADPH + H+ <=> 3-Hydroxyglutaryl-[acp] methyl ester + NADP+ (R10116, EC 1.1.1.100). Catalysed by 3-oxoacyl-[acyl-carrier protein] reductase: AB8735_04030, AB8735_04490, fabG (AB8735_05290), fabG (AB8735_06260), fabG (AB8735_07325), fabG (AB8735_09910), AB8735_29315, fabG (AB8735_30805).
(4) 3-Hydroxyglutaryl-[acp] methyl ester => Enoylglutaryl-[acp] methyl ester. 3-Hydroxyglutaryl-[acp] methyl ester <=> Enoylglutaryl-[acp] methyl ester + H2O (R10117, EC 4.2.1.59). Catalysed by 3-hydroxyacyl-[acyl-carrier-protein] dehydratase: fabZ (AB8735_05300).
(5) Enoylglutaryl-[acp] methyl ester => Glutaryl-[acp] methyl ester. Reaction R10118. No gene is listed for this step.
(6) Glutaryl-[acp] methyl ester => 3-Ketopimeloyl-[acp] methyl ester. Glutaryl-[acp] methyl ester + Malonyl-[acyl-carrier protein] <=> 3-Ketopimeloyl-[acp] methyl ester + CO2 + Acyl-carrier protein (R10119, EC 2.3.1.179). Catalysed by 3-oxoacyl-[acyl-carrier-protein] synthase II: AB8735_04565, AB8735_05320, AB8735_06250, AB8735_08685, fabF, AB8735_30795.
(7) 3-Ketopimeloyl-[acp] methyl ester => 3-Hydroxypimeloyl-[acp] methyl ester. 3-Ketopimeloyl-[acp] methyl ester + NADPH + H+ <=> 3-Hydroxypimeloyl-[acp] methyl ester + NADP+ (R10120, EC 1.1.1.100). Catalysed by 3-oxoacyl-[acyl-carrier protein] reductase: AB8735_04030, AB8735_04490, fabG, AB8735_29315.
(8) 3-Hydroxypimeloyl-[acp] methyl ester => Enoylpimeloyl-[acp] methyl ester. 3-Hydroxypimeloyl-[acp] methyl ester <=> Enoylpimeloyl-[acp] methyl ester + H2O (R10121, EC 4.2.1.59). Catalysed by 3-hydroxyacyl-[acyl-carrier-protein] dehydratase: fabZ.
(9) Enoylpimeloyl-[acp] methyl ester => Pimeloyl-[acyl-carrier protein] methyl ester. Reaction R10122. No gene is listed for this step.
(10) Pimeloyl-[acyl-carrier protein] methyl ester => Pimeloyl-[acyl-carrier protein]. Reaction R09725. No gene is listed for this step.

## Further reactions
* 8-Amino-7-(carboxyamino)nonanoate => Dethiobiotin. 8-Amino-7-(carboxyamino)nonanoate + ATP <=> Dethiobiotin + ADP + Orthophosphate (R12934, EC 6.3.3.3). Catalysed by dethiobiotin synthetase: bioD.
* Biotin => Biotinyl-5'-AMP. ATP + Biotin <=> Diphosphate + Biotinyl-5'-AMP (R01074, EC 6.3.4.15). Catalysed by BirA family transcriptional regulator, biotin operon repressor / biotin---[acetyl-CoA-carboxylase] ligase: AB8735_23340.
* Biotinyl-5'-AMP => Holo-[carboxylase]. Biotinyl-5'-AMP + Apo-[carboxylase] <=> AMP + Holo-[carboxylase] (R05145, EC 6.3.4.15). Catalysed by BirA family transcriptional regulator, biotin operon repressor / biotin---[acetyl-CoA-carboxylase] ligase: AB8735_23340.

The pathway described above: Biotin metabolism - Streptomyces luteireticuli
KEGG pathway slua00780
Class: Metabolism > Metabolism of cofactors and vitamins

Biotin (vitamin H or vitamin B7) is the essential cofactor of biotin-dependent carboxylases, such as pyruvate carboxylase and acetyl-CoA carboxylase. Mammals cannot synthesize biotin, while in bacteria, fungi, and plants it is synthesized from pimelate thioester through different pathways. In E. coli and many organisms, pimelate thioester is derived from malonyl-ACP. The pathway starts with the methylation to malonyl-ACP methyl ester, followed by the fatty acid chain elongation cycle to form pimeloyl-ACP methyl ester, which is then demethylated to form pimeloyl-ACP. Pimeloyl-ACP is converted to biotin through the final four steps in the biotin bicyclic ring assembly, which are conserved among biotin-producing organisms. In B. subtilis, biotin is derived from pimeloyl-ACP formed by oxidative cleavage of long-chain acyl-ACPs. Some bacteria synthesize biotin from pimeloyl-CoA derived from pimelate. Biotin is covalently attached to biotin-dependent carboxylase by biotin protein ligase, also known as holocarboxylase synthase in mammals, to form an active holocarboxylase. After degradation of the biotinylated carboxylase into biocytin, it is further degraded by biotinidase to release free biotin, which is recycled in holocarboxylase synthesis. Biotin is catabolized by beta-oxidation of the valeric acid side chain or oxidation of sulfur in the heterocyclic ring.

## Modules complete in this genome
* Biotin biosynthesis, pimeloyl-ACP/CoA => biotin (M00123)
